Dimethylallyl diphosphate biosynthesis in Corynebacterium argentoratense DSM 44202

Class: Isoprenoid biosynthesis. Proteins placed by automatic annotation (unreviewed entries).

Sub-pathway: dimethylallyl diphosphate from (2E)-4-hydroxy-3-methylbutenyl diphosphate
Step 1 of 1: 4-hydroxy-3-methylbut-2-enyl diphosphate reductase (EC 1.17.7.4). Genes: ispH (CARG_03515, U3GYY4)
  isopentenyl diphosphate + 2 oxidized [2Fe-2S]-[ferredoxin] + H2O = (2E)-4-hydroxy-3-methylbut-2-enyl diphosphate + 2 reduced [2Fe-2S]-[ferredoxin] + 2 H(+) [RHEA:24488]
  dimethylallyl diphosphate + 2 oxidized [2Fe-2S]-[ferredoxin] + H2O = (2E)-4-hydroxy-3-methylbut-2-enyl diphosphate + 2 reduced [2Fe-2S]-[ferredoxin] + 2 H(+) [RHEA:24825]

Sub-pathway: dimethylallyl diphosphate from isopentenyl diphosphate
Step 1 of 1: isopentenyl-diphosphate Delta-isomerase (EC 5.3.3.2). Genes: idi (CARG_07225, U3GVM8)
  isopentenyl diphosphate = dimethylallyl diphosphate [RHEA:23284]
